(R)-mevalonate biosynthesis in Tigriopus californicus

Class: Metabolic intermediate biosynthesis. Proteins placed by automatic annotation (unreviewed entries).

Sub-pathway: (R)-mevalonate from acetyl-CoA
Step 3 of 3: hydroxymethylglutaryl-CoA reductase (NADPH) (EC 1.1.1.34). Genes: TCAL_07834 (A0A553PJI7)
  (R)-mevalonate + 2 NADP(+) + CoA = (3S)-3-hydroxy-3-methylglutaryl-CoA + 2 NADPH + 2 H(+) [RHEA:15989]
